Photosynthesis > photophosphorylation > chlororespiration > NADH dehydrogenase-like (NDH) complex > subcomplex B > component PnsB4/NDF6
Eucalyptus grandis, MapMan bin assignment (PLAZA 5.0)

Identifier: 1.1.8.1.3.4
Parent bin: Photosynthesis > photophosphorylation > chlororespiration > NADH dehydrogenase-like (NDH) complex > subcomplex B

Genes assigned to this bin (2):
- LOC104425983 (photosynthetic NDH subunit of subcomplex B 4, chloroplastic)
- LOC104425984 (hypothetical protein)
